A KEGG organism pathway
Organism: Frankliniella occidentalis (western flower thrips) (Eukaryotes > Animals > Insects > other Insecta)
Derived from the reference map by orthology, which does not show that the pathway is active here.

## Genes
* alpha-Man-IIb (113217643): alpha-mannosidase [K01191; EC 3.2.1.24]
* beta-Man (113211771): beta-mannosidase [K01192; EC 3.2.1.25]
* 113203418: lysosomal acid glucosylceramidase-like [K01201; EC 3.2.1.45]
* Fuca (113215388): alpha-L-fucosidase [K01206; EC 3.2.1.51]
* ENGase (113211632): mannosyl-glycoprotein endo-beta-N-acetylglucosaminidase [K01227; EC 3.2.1.96]
* 113205150: beta-galactosidase [K12309; EC 3.2.1.23]
* LManII (113202060): lysosomal alpha-mannosidase [K12311; EC 3.2.1.24]
* Hexo1 (113205211): chitooligosaccharidolytic beta-N-acetylglucosaminidase [K12373; EC 3.2.1.52]
* 113207947: beta-hexosaminidase subunit beta-like [K12373; EC 3.2.1.52]
* 113214028: hexosaminidase D [K14459; EC 3.2.1.52]
* 113217301: non-lysosomal glucosylceramidase [K17108; EC 3.2.1.45]

The pathway described above: Other glycan degradation - Frankliniella occidentalis (western flower thrips)
KEGG pathway foc00511
Class: Metabolism > Glycan biosynthesis and metabolism
